Lysosome - Gallus gallus (chicken)
KEGG pathway gga04142
Organism: Gallus gallus (chicken) (Eukaryotes > Animals > Birds > Galliformes)
Projected from a reference pathway through KEGG orthologs, so not all of it need apply to this organism.
Class: Cellular Processes > Transport and catabolism

Lysosomes are membrane-delimited organelles in animal cells serving as the cell's main digestive compartment to which all sorts of macromolecules are delivered for degradation. They contain more than 40 hydrolases in an acidic environment (pH of about 5). After synthesis in the ER, lysosomal enzymes are decorated with mannose-6-phosphate residues, which are recognized by mannose-6-phosphate receptors in the trans-Golgi network. They are packaged into clathrin-coated vesicles and are transported to late endosomes. Substances for digestion are acquired by the lysosomes via a series of processes including endocytosis, phagocytosis, and autophagy.

Genes:
- ATP6V0A1 (395474): V-type proton ATPase 116 kDa subunit a isoform 1 [K02154]
- ATP6V0A2 (395473): V-type proton ATPase 116 kDa subunit a [K02154]
- TCIRG1 (395472): V-type proton ATPase 116 kDa subunit a [K02154]
- ATP6V0A4 (418104): V-type proton ATPase 116 kDa subunit a [K02154]
- ATP6V0D1 (415674): V-type proton ATPase subunit d 1 [K02146]
- ATP6V0D2 (420210): V-type proton ATPase subunit d 2 [K02146]
- ATP6V1H (426199): V-type proton ATPase subunit H [K02144]
- ATP6AP1 (427854): V-type proton ATPase subunit S1 precursor [K03662]
- ATP6V0C (416753): V-type proton ATPase 16 kDa proteolipid subunit [K02155]
- ATP6V0B (424575): V-type proton ATPase 21 kDa proteolipid subunit [K03661]
- DMXL1 (427385): dmX-like protein 1 isoform X1 [K24155]
- DMXL2 (415594): LOW QUALITY PROTEIN: dmX-like protein 2 [K24155]
- WDR7 (426855): WD repeat-containing protein 7 isoform X1 [K24738]
- NCOA7 (421717): nuclear receptor coactivator 7 [K25442]
- CTSA (428163): lysosomal protective protein precursor [K13289; EC 3.4.16.5]
- CTSB (396329): cathepsin [K01363; EC 3.4.22.1]
- CTSC (419014): dipeptidyl peptidase 1 precursor [K01275; EC 3.4.14.1]
